Alternate Carbon Metabolism in Flavobacterium daejeonense DSM 17708
Subsystem of EMBL GEMs Flavobacterium daejeonense DSM 17708, a genome-scale metabolic model of Flavobacterium daejeonense DSM 17708. It holds 82 reactions and 71 genes.
The model file names no subsystems; reactions are grouped by the subsystem or pathway that their identifiers have in BiGG, VMH, KEGG or MetaCyc, so a group may be only a fragment of its pathway.

1. 5-dehydro-D-gluconate reductase, EC 1.1.1.69
   5-Dehydro-D-gluconate + H+ + Nicotinamide adenine dinucleotide phosphate - reduced <=> D-Gluconate + Nicotinamide adenine dinucleotide phosphate  (cytosol)
   Genes: WP_026712255.1

2. Arabinose-5-phosphate isomerase, EC 5.3.1.13
   D-Ribulose 5-phosphate <=> D-Arabinose 5-phosphate  (cytosol)
   Genes: WP_026714593.1

3. N-acetylmuramate 6-phosphate hydrolase, EC 4.2.1.126
   N-acetylmuramate 6-phosphate + H2O => N-Acetyl-D-glucosamine 6-phosphate + D-Lactate  (cytosol)
   Genes: WP_026715162.1

4. N-acetylmannosamine 6-phosphate epimerase, EC 5.1.3.9
   N-Acetyl-D-mannosamine 6-phosphate <=> N-Acetyl-D-glucosamine 6-phosphate  (cytosol)

5. Alcohol dehydrogenase (methanol), EC 1.1.1.244
   Methanol + Nicotinamide adenine dinucleotide <=> Formaldehyde + H+ + Nicotinamide adenine dinucleotide - reduced  (cytosol)
   Genes: WP_026712436.1

6. Alcohol dehydrogenase (glycerol), EC 1.1.1.72
   D-Glyceraldehyde + H+ + Nicotinamide adenine dinucleotide - reduced <=> Glycerol + Nicotinamide adenine dinucleotide  (cytosol)

7. Glycerol kinase, EC 2.7.1.30
   ATP + Glycerol => ADP + Glycerol 3-phosphate + H+  (cytosol)
   Genes: WP_035141395.1

8. Glycerol-3-phosphate dehydrogenase (NADP), EC 1.1.1.94
   Glycerol 3-phosphate + Nicotinamide adenine dinucleotide phosphate <=> Dihydroxyacetone phosphate + H+ + Nicotinamide adenine dinucleotide phosphate - reduced  (cytosol)
   Genes: WP_026712991.1

9. Rhamnulose-1-phosphate aldolase, EC 4.1.2.19
   L-Rhamnulose 1-phosphate <=> Dihydroxyacetone phosphate + L-Lactaldehyde  (cytosol)

10. Tagatose-bisphosphate aldolase, EC 4.1.2.40
   D-Tagatose 1,6-biphosphate <=> Dihydroxyacetone phosphate + Glyceraldehyde 3-phosphate  (cytosol)

11. Lactaldehyde dehydrogenase, EC 1.2.1.22
   H2O + L-Lactaldehyde + Nicotinamide adenine dinucleotide => 2 H+ + L-Lactate + Nicotinamide adenine dinucleotide - reduced  (cytosol)

12. Lacaldehyde reductase (S-propane-1,2-diol forming), EC 1.1.1.77
   H+ + L-Lactaldehyde + Nicotinamide adenine dinucleotide - reduced <=> (S)-Propane-1,2-diol + Nicotinamide adenine dinucleotide  (cytosol)
   Genes: WP_026712436.1

13. Alcohol dehydrogenase (butanol), EC 1.1.1, 1.1.1.-
   Nicotinamide adenine dinucleotide + Butanol <=> Butanal + H+ + Nicotinamide adenine dinucleotide - reduced  (cytosol)
   Genes: WP_026712436.1

14. Altronate hydrolase, EC 4.2.1.7
   D-Altronate => 2-Dehydro-3-deoxy-D-gluconate + H2O  (cytosol)
   Genes: WP_026712250.1

15. 2-dehydro-3-deoxygluconokinase, EC 2.7.1.45
   2-Dehydro-3-deoxy-D-gluconate + ATP => 2-Dehydro-3-deoxy-D-gluconate 6-phosphate + ADP + H+  (cytosol)
   Genes: WP_026712253.1

16. N-acetyl-D-mannosamine kinase, EC 2.7.1.60
   N-Acetyl-D-mannosamine + ATP => N-Acetyl-D-mannosamine 6-phosphate + ADP + H+  (cytosol)

17. L-fucose isomerase, EC 5.3.1.3
   D Arabinose <=> D-Ribulose  (cytosol)
   Genes: WP_026712394.1

18. L-arabinose isomerase, EC 5.3.1.4
   L-Arabinose <=> L-Ribulose  (cytosol)
   Genes: WP_026714531.1

19. L-ribulokinase (L-ribulose), EC 2.7.1.16
   ATP + L-Ribulose => ADP + H+ + L-Ribulose 5-phosphate  (cytosol)
   Genes: WP_026714528.1

20. L-ribulose-phosphate 4-epimerase, EC 5.1.3.4
   L-Ribulose 5-phosphate <=> D-Xylulose 5-phosphate  (cytosol)
   Genes: WP_026714529.1

21. 3,5-cyclic-nucleotide phosphodiesterase
   H2O + Cyclic diguanosine monophosphate => H+ + 5-Phosphoguanylyl(3->5)guanosine  (cytosol)
   Genes: WP_026712753.1 or WP_026713335.1 or WP_026713935.1 or WP_026715371.1

22. D(-)-tartrate dehydratase, EC 4.2.1.81
   D-tartrate => H2O + Oxaloacetate  (cytosol)
   Genes: WP_026714182.1 or WP_026714722.1

23. 2-methylcitrate synthase, EC 2.3.3.5
   H2O + Oxaloacetate + Propanoyl-CoA => 2-Methylcitrate + Coenzyme A + H+  (cytosol)

24. 2-methylcitrate dehydratase, EC 4.2.1.79
   2-Methylcitrate => Cis-2-Methylaconitate + H2O  (cytosol)

25. 2-methylisocitrate dehydratase, EC 4.2.1.99
   Cis-2-Methylaconitate + H2O <=> Methylisocitrate  (cytosol)
   Genes: WP_026713306.1

26. Methylisocitrate lyase, EC 4.1.3.30
   Methylisocitrate <=> Pyruvate + Succinate  (cytosol)

27. Beta-fructofuranosidase, EC 3.2.1.26
   H2O + Sucrose 6-phosphate => D-Fructose + D-Glucose 6-phosphate  (cytosol)
   Genes: WP_026713172.1 or WP_051590761.1

28. Hexokinase (D-fructose:ATP), EC 2.7.1.4
   ATP + D-Fructose => ADP + D-Fructose 6-phosphate + H+  (cytosol)
   Genes: WP_026712311.1 or WP_026712604.1

29. Mannose-6-phosphate isomerase, EC 5.3.1.8
   D-Mannose 6-phosphate <=> D-Fructose 6-phosphate  (cytosol)
   Genes: WP_026714534.1 or WP_026714580.1 or WP_026714602.1

30. Xylose isomerase, EC 5.3.1.5
   D-Glucose <=> D-Fructose  (cytosol)
   Genes: WP_026712724.1

31. Phosphoglucomutase, EC 5.4.2.5
   D-Glucose 1-phosphate <=> D-Glucose 6-phosphate  (cytosol)
   Genes: WP_026712357.1 or WP_026714851.1

32. Formyl-CoA Transferase, EC 2.8.3.16
   Formyl-CoA + Oxalate <=> Formate + Oxalyl-CoA  (cytosol)
   Genes: WP_026712890.1

33. Glucosamine-6-phosphate deaminase, EC 3.5.99.6
   D-Glucosamine 6-phosphate + H2O => D-Fructose 6-phosphate + Ammonium  (cytosol)
   Genes: WP_026712272.1 or WP_026714395.1

34. D-galactose 1-phosphatase, EC 3.1.3.94
   Alpha-D-Galactose 1-phosphate + H2O => D-Galactose + Phosphate  (periplasm)
   Genes: WP_026713706.1

35. A-galactosidase (melibiose), EC 3.2.1.22
   H2O + Melibiose => D-Galactose + D-Glucose  (cytosol)
   Genes: WP_026712638.1 or WP_026713704.1 or WP_026714925.1

36. Galactokinase, EC 2.7.1.6
   ATP + D-Galactose <=> ADP + Alpha-D-Galactose 1-phosphate + H+  (cytosol)
   Genes: WP_026714373.1

37. UDPglucose--hexose-1-phosphate uridylyltransferase, EC 2.7.7.12
   Alpha-D-Galactose 1-phosphate + UDPglucose <=> D-Glucose 1-phosphate + UDPgalactose  (cytosol)
   Genes: WP_026714374.1

38. UDPglucose 4-epimerase, EC 5.1.3.2
   UDPglucose <=> UDPgalactose  (cytosol)
   Genes: WP_026713069.1 or WP_026714375.1 or WP_026714542.1 or WP_026714832.1

39. Galactitol-1-phosphate dehydrogenase, EC 1.1.1.251, 1.1.1.
   Galactitol 1-phosphate + Nicotinamide adenine dinucleotide <=> H+ + Nicotinamide adenine dinucleotide - reduced + D-Tagatose 6-phosphate  (cytosol)

40. Phosphofructokinase, EC 2.7.1.56
   ATP + D-Tagatose 6-phosphate => ADP + H+ + D-Tagatose 1,6-biphosphate  (cytosol)
   Genes: WP_026714141.1

41. Glucuronate isomerase (D-glucuronate), EC 5.3.1.12
   D-Glucuronate <=> D-Fructuronate  (cytosol)
   Genes: WP_026712254.1

42. Mannonate oxidoreductase, EC 1.1.1.57
   D-Mannonate + Nicotinamide adenine dinucleotide <=> D-Fructuronate + H+ + Nicotinamide adenine dinucleotide - reduced  (cytosol)

43. Glucuronate isomerase (D-galacturonate), EC 5.3.1.12
   D-Galacturonate <=> D-Tagaturonate  (cytosol)
   Genes: WP_026712254.1

44. Tagaturonate reductase, EC 1.1.1.58
   D-Altronate + Nicotinamide adenine dinucleotide <=> H+ + Nicotinamide adenine dinucleotide - reduced + D-Tagaturonate  (cytosol)
   Genes: WP_026712251.1

45. Hydroxypyruvate reductase (NADH), EC 1.1.1.81
   H+ + Hydroxypyruvate + Nicotinamide adenine dinucleotide - reduced => (R)-Glycerate + Nicotinamide adenine dinucleotide  (cytosol)
   Genes: WP_026715147.1

46. Ketoinositol reductase
   Myo-Inositol + Nicotinamide adenine dinucleotide phosphate <=> H+ + Nicotinamide adenine dinucleotide phosphate - reduced + 2-Inosose  (cytosol)
   Genes: WP_026712548.1

47. B-galactosidase, EC 3.2.1.23
   H2O + Lactose => D-Galactose + D-Glucose  (cytosol)
   Genes: WP_026713986.1 or WP_026714303.1 or WP_026714360.1 or WP_026714370.1 or WP_026715196.1 or WP_051590774.1 or WP_081810536.1

48. B-galactosidase, EC 3.2.1.23
   H2O + Lactose => D-Galactose + D-Glucose  (periplasm)
   Genes: WP_026715196.1

49. Lyxose isomerase, EC 5.3.1.-
   L-Lyxose => L-Xylulose  (cytosol)

50. L-xylulokinase, EC 2.7.1.53
   ATP + L-Xylulose => ADP + H+ + L-Xylulose 5-phosphate  (cytosol)
   Genes: WP_026714528.1

51. L-xylulose 5-phosphate 3-epimerase, EC 5.1.3.22
   L-Xylulose 5-phosphate => L-Ribulose 5-phosphate  (cytosol)
   Genes: WP_026714529.1

52. Methylmalonyl-CoA mutase
   Succinyl-CoA => (S)-Methylmalonyl-CoA  (cytosol)
   Genes: WP_026713315.1

53. Methylmalonyl-CoA decarboxylase, EC 4.1.1.9
   H+ + (S)-Methylmalonyl-CoA => CO2 + Propanoyl-CoA  (cytosol)

54. Pyruvate synthase
   2-Oxobutanoate + Coenzyme A + Ferredoxin (oxidized form 4:2) <=> CO2 + H+ + Propanoyl-CoA + Ferredoxin (reduced form 4:2)  (cytosol)

55. 3-methyl-2-oxobutanoate dehydrogenase (ferredoxin)
   3-Methyl-2-oxobutanoate + Coenzyme A + Ferredoxin (oxidized form 4:2) <=> CO2 + H+ + Isobutyryl-CoA + Ferredoxin (reduced form 4:2)  (cytosol)

56. 3-methyl-2-oxopentanoate dehydrogenase (ferredoxin)
   (S)-3-Methyl-2-oxopentanoate + Coenzyme A + Ferredoxin (oxidized form 4:2) <=> CO2 + H+ + 2-Methylbutanoyl-CoA + Ferredoxin (reduced form 4:2)  (cytosol)

57. Phosphate acetyltransferase, EC 2.3.1.8
   Phosphate + Propanoyl-CoA => Coenzyme A + Propanoyl phosphate  (cytosol)
   Genes: WP_026715203.1

58. Propionate kinase, EC 2.7.2.15
   ADP + Propanoyl phosphate <=> ATP + Propionate (n-C3:0)  (cytosol)
   Genes: WP_026715202.1

59. Acetate-CoA ligase (ADP-forming), EC 6.2.1.13
   ATP + Coenzyme A + Propionate (n-C3:0) => ADP + Phosphate + Propanoyl-CoA  (cytosol)
   Genes: WP_026713665.1

60. Methylmalonyl-CoA epimerase, EC 5.1.99.1
   (R)-Methylmalonyl-CoA <=> (S)-Methylmalonyl-CoA  (cytosol)
   Genes: WP_026714773.1

61. Methylmalonyl-CoA mutase, EC 5.4.99.2
   Succinyl-CoA => (R)-Methylmalonyl-CoA  (cytosol)
   Genes: WP_026713315.1

62. D-mannonate hydrolyase, EC 4.2.1.8
   D-Mannonate => 2-Dehydro-3-deoxy-D-gluconate + H2O  (cytosol)
   Genes: WP_026712496.1

63. Phenylacetate-CoA ligase, EC 6.2.1.30
   ATP + Coenzyme A + Phenylacetic acid => AMP + Phenylacetyl-CoA + Diphosphate  (cytosol)
   Genes: WP_026712845.1

64. Phosphomannomutase, EC 5.4.2.8
   D-Mannose 1-phosphate <=> D-Mannose 6-phosphate  (cytosol)
   Genes: WP_026714977.1 or WP_026715013.1

65. Phosphopentomutase 2 (deoxyribose), EC 5.4.2.7
   2-Deoxy-D-ribose 1-phosphate <=> 2-Deoxy-D-ribose 5-phosphate  (cytosol)

66. Deoxyribose-phosphate aldolase, EC 4.1.2.4
   2-Deoxy-D-ribose 5-phosphate => Acetaldehyde + Glyceraldehyde 3-phosphate  (cytosol)
   Genes: WP_026712662.1

67. Aldehyde dehydrogenase (acetaldehyde, NAD), EC 1.2.1.5
   Acetaldehyde + H2O + Nicotinamide adenine dinucleotide => Acetate + 2 H+ + Nicotinamide adenine dinucleotide - reduced  (cytosol)
   Genes: WP_026712626.1 or WP_026712970.1 or WP_026714519.1

68. Ribokinase, EC 2.7.1.15
   ATP + D-Ribose => ADP + H+ + Alpha-D-Ribose 5-phosphate  (cytosol)

69. L-rhamnose isomerase, EC 5.3.1.14
   L-Rhamnose <=> L-Rhamnulose  (cytosol)
   Genes: WP_026714877.1

70. Rhamnulokinase, EC 2.7.1.5
   ATP + L-Rhamnulose => ADP + H+ + L-Rhamnulose 1-phosphate  (cytosol)

71. Sucrose hydrolyzing enzyme, EC 3.2.1.48
   H2O + Sucrose => D-Fructose + D-Glucose  (cytosol)
   Genes: WP_026713172.1 or WP_026714292.1 or WP_051590761.1

72. Xylose isomerase, EC 5.3.1.5
   D-Xylose <=> D-Xylulose  (cytosol)
   Genes: WP_026712724.1

73. Xylulokinase, EC 2.7.1.17
   ATP + D-Xylulose => ADP + H+ + D-Xylulose 5-phosphate  (cytosol)
   Genes: WP_026712725.1 or WP_026714528.1

74. Amylomaltase (maltotriose), EC 2.4.1.25
   Maltose + Maltotriose => D-Glucose + Maltotetraose  (cytosol)

75. Amylomaltase (maltotetraose), EC 2.4.1.25
   Maltose + Maltotetraose => D-Glucose + Maltopentaose  (cytosol)

76. Amylomaltase (maltopentaose), EC 2.4.1.25
   Maltose + Maltopentaose => D-Glucose + Maltohexaose  (cytosol)

77. Amylomaltase (maltohexaose), EC 2.4.1.25
   Maltose + Maltohexaose => D-Glucose + Maltoheptaose  (cytosol)

78. Maltodextrin glucosidase (maltoheptaose), EC 3.2.1.20
   H2O + Maltoheptaose => D-Glucose + Maltohexaose  (cytosol)
   Genes: WP_026713704.1

79. Maltodextrin glucosidase (maltohexaose), EC 3.2.1.20
   H2O + Maltohexaose => D-Glucose + Maltopentaose  (cytosol)
   Genes: WP_026713704.1

80. Maltodextrin glucosidase (maltopentaose), EC 3.2.1.74
   H2O + Maltopentaose => D-Glucose + Maltotetraose  (cytosol)
   Genes: WP_026713704.1

81. Maltodextrin glucosidase (maltotetraose)
   H2O + Maltotetraose => D-Glucose + Maltotriose  (cytosol)
   Genes: WP_026713704.1 or WP_081810605.1

82. Maltodextrin glucosidase (maltotriose), EC 3.2.1.20
   H2O + Maltotriose => D-Glucose + Maltose  (cytosol)
   Genes: WP_026713704.1 or WP_081810605.1

Genes: WP_026712255.1, WP_026714593.1, WP_026713665.1, WP_026715162.1, WP_026712436.1, WP_026712626.1, WP_026712970.1, WP_026714519.1, WP_026712250.1, WP_026712394.1, WP_026714531.1, WP_026712753.1, WP_026713335.1, WP_026713935.1, WP_026715371.1, WP_026712253.1, WP_026712662.1, WP_026714182.1, WP_026714722.1, WP_026713172.1, WP_051590761.1, WP_026712890.1, WP_026712991.1, WP_026712272.1, WP_026714395.1, WP_026713706.1, WP_026714373.1, WP_026712638.1, WP_026713704.1, WP_026714925.1, WP_035141395.1, WP_026712254.1, WP_026712311.1, WP_026712604.1, WP_026715147.1, WP_026712548.1, WP_026713986.1, WP_026714303.1, WP_026714360.1, WP_026714370.1, WP_026715196.1, WP_051590774.1, WP_081810536.1, WP_026714534.1, WP_026714580.1, WP_026714602.1, WP_026713306.1, WP_081810605.1, WP_026714773.1, WP_026713315.1, WP_026712496.1, WP_026712845.1, WP_026714141.1, WP_026712357.1, WP_026714851.1, WP_026714977.1, WP_026715013.1, WP_026715202.1, WP_026715203.1, WP_026714528.1, WP_026714529.1, WP_026714877.1, WP_026714292.1, WP_026712251.1, WP_026713069.1, WP_026714375.1, WP_026714542.1, WP_026714832.1, WP_026714374.1, WP_026712724.1, WP_026712725.1